Asparagine biosynthesis in Thiocystis violascens DSM 198

Genome GCF_000227745.2 (Gammaproteobacteria); 1 of 2 orthologous groups present.

- AsnB, Asparagine synthetase B (glutamine-hydrolyzing) (COG0367; EC 6.3.5.4): THIVI_RS08420 (WP_014778175.1, 606 aa), THIVI_RS09045 (WP_014778295.1, 591 aa), THIVI_RS17835 (WP_014779925.1, 610 aa), THIVI_RS19630 (WP_014780272.1, 603 aa), THIVI_RS20540 (WP_014780445.1, 647 aa)
Not found in this genome: AsnA (COG2502)
